5-methoxycarbonylmethyl-2-thiouridine-tRNA biosynthesis in Protomyces lactucae-debilis

Class: tRNA modification. Proteins placed by automatic annotation (unreviewed entries).

Other members. Genes: BCR37DRAFT_384244 (A0A1Y2EUI5), NCS2 (BCR37DRAFT_162410, A0A1Y2EYH3), NCS6 (BCR37DRAFT_153241, A0A1Y2F0I1), BCR37DRAFT_377157 (A0A1Y2FNC2), BCR37DRAFT_341280 (A0A1Y2FQF8), BCR37DRAFT_336793 (A0A1Y2FR28), URM1 (BCR37DRAFT_375923, A0A1Y2FVD8)
